Tyrosine metabolism in unclassified Clostridiales 5 (metagenomic species pangenome msp_0597)
Subsystem of Gut microbiome atlas model msp_0597, a genome-scale metabolic model of unclassified Clostridiales 5 (metagenomic species pangenome msp_0597). It holds 3 reactions.
The model file names no subsystems; reactions are grouped by the subsystem or pathway that their identifiers have in BiGG, VMH, KEGG or MetaCyc, so a group may be only a fragment of its pathway.

1. 5-carboxymethyl-2-hydroxymuconic-semialdehyde:NAD+ oxidoreductase (rxn03055), EC 1.2.1.45, 1.2.1.60
   H2O + NAD + 5-Carboxymethyl-2-hydroxymuconic semialdehyde -> NADH + 2 H+ + 5-Carboxymethyl-2-hydroxymuconate  (cytosol)

2. 5-Carboxymethyl-2-hydroxymuconic-semialdehyde:NADP+ oxidoreductase (rxn03056), EC 1.2.1.45
   H2O + NADP + 5-Carboxymethyl-2-hydroxymuconic semialdehyde -> NADPH + 2 H+ + 5-Carboxymethyl-2-hydroxymuconate  (cytosol)

3. 3,4-Dihydroxyphenylethyleneglycol:NAD+ oxidoreductase (rxn03333), EC 1.1.1.1
   NADH + H+ + 3,4-Dihydroxymandelaldehyde -> NAD + 3,4-Dihydroxyphenylethyleneglycol  (cytosol)